# Vesicle trafficking > post-Golgi trafficking > target membrane fusion > membrane fusion complexes > Qc-type SNARE components > SYP7-group component

Organism: Micromonas commoda
Source: MapMan bin assignment (PLAZA 5.0)

Genes assigned to this bin (1):
- MCO04G541

Identifier: 22.3.5.1.4.3
Parent bin: Vesicle trafficking > post-Golgi trafficking > target membrane fusion > membrane fusion complexes > Qc-type SNARE components
